Organism: Zea mays
Source: MapMan bin assignment (PLAZA 5.0)

Head module (18):
LOC100277150 LOC100284536 LOC100279775 Zm00001eb228470 LOC100276988 MED6 MED11 LOC100279078 LOC100217154 LOC100279335 LOC100193821 Zm00001eb206370 LOC103633122 LOC100193607 LOC100384016 LOC100273335 LOC100276705 LOC103654915

Middle module (8):
LOC100193504, LOC100282247, LOC100277397, LOC100383822, LOC100283957, LOC100274258, LOC100284160, LOC100276155

Tail module (14):
LOC100384269, LOC100276074, Zm00001eb273740, LOC100274560, Zm00001eb237080, LOC100193939, LOC103643172, Zm00001eb095270, LOC100279374, LOC100275342, LOC100502369, LOC100193632, LOC100383729, LOC100216950

Regulatory kinase module (7):
- Zm00001eb382450
- LOC103630556
- LOC100279985 (uncharacterized LOC100279985)
- LOC100284562 (uncharacterized LOC100284562)
- LOC100384108 (uncharacterized LOC100384108)
- Zm00001eb055510
- LOC100193909 (uncharacterized LOC100193909)

Other components (6):
LOC100278816, LOC100382802, LOC103648198, LOC100501416, Zm00001eb110330, LOC103647359

MapMan bin: RNA biosynthesis > RNA polymerase II-dependent transcription > transcription co-activation > MEDIATOR complex
Identifier: 15.3.4.4
Parent bin: RNA biosynthesis > RNA polymerase II-dependent transcription > transcription co-activation
Child terms with annotated genes: RNA biosynthesis > RNA polymerase II-dependent transcription > transcription co-activation > MEDIATOR complex > head module (18); RNA biosynthesis > RNA polymerase II-dependent transcription > transcription co-activation > MEDIATOR complex > middle module (8); RNA biosynthesis > RNA polymerase II-dependent transcription > transcription co-activation > MEDIATOR complex > tail module (14); RNA biosynthesis > RNA polymerase II-dependent transcription > transcription co-activation > MEDIATOR complex > regulatory kinase module (7); RNA biosynthesis > RNA polymerase II-dependent transcription > transcription co-activation > MEDIATOR complex > other components (6)
